L-ascorbate biosynthesis in Amycolatopsis thermoflava

Class: Cofactor biosynthesis. Proteins placed by automatic annotation (unreviewed entries).

Other members. Genes: EDD35_3343 (A0A3N2GYN4)
